Clusters of the STRING functional association network
Organism: Capsicum annuum

Phosphotransferase activity, phosphate group as acceptor, and Ribonucleoside-diphosphate reductase activity: T459_22824, T459_32260, T459_26595, T459_02770, T459_03424, NDK, T459_30237, T459_29859, T459_13837, T459_07160, T459_10030, T459_08111, T459_12993, T459_00551, T459_34917, T459_34454, T459_33798, T459_29986, T459_26736, T459_22457, T459_22456, T459_24499, T459_22261, T459_15339, T459_11504, T459_07554, T459_08590, T459_09178, T459_10053, T459_05972, T459_07143, T459_00133, T459_00132, T459_01204, T459_02821, T459_03938
Purine metabolism: T459_22824, T459_32260, T459_26595, T459_02770, T459_03424, NDK, T459_30237, T459_29859, T459_13837, T459_07160, T459_10030, T459_08111, T459_12993, T459_00551, T459_34917, T459_34454, T459_33798, T459_29986, T459_22456, T459_24499, T459_22261, T459_15339, T459_11504, T459_07554, T459_08590, T459_10053, T459_05972, T459_07143, T459_00133, T459_02821, T459_03938
Purine metabolism: T459_22824, T459_32260, T459_26595, T459_03424, NDK, T459_30237, T459_29859, T459_07160, T459_10030, T459_12993, T459_00551, T459_34454, T459_33798, T459_29986, T459_22261, T459_15339, T459_11504, T459_07554, T459_08590, T459_10053, T459_05972, T459_07143, T459_00133, T459_02821, T459_03938
Mixed, incl. Guanylate kinase, and Nucleoside diphosphate kinase, active site: T459_26595, T459_03424, T459_30237, T459_29859, T459_07160, T459_10030, T459_12993, T459_00551, T459_33798, T459_29986, T459_08590, T459_10053, T459_05972, T459_00133, T459_02821, T459_03938
Mixed, incl. Guanylate kinase, and Adenine salvage: T459_26595, T459_30237, T459_29859, T459_07160, T459_10030, T459_12993, T459_00551, T459_29986, T459_08590, T459_10053
Ribonucleoside-diphosphate reductase activity, and Guanylate kinase homologues.: T459_07160, T459_10030, T459_29986, T459_08590, T459_10053
Adenine salvage, and Guanylate kinase, conserved site: T459_26595, T459_30237, T459_29859, T459_12993, T459_00551
CTP synthase, and These are enzymes that catalyze nonsubstrate specific conversions of nucleoside diphosphates to nucleoside triphosphates. These enzymes play important roles in bacterial growth, signal transduction and pathogenicity.: T459_03424, T459_33798, T459_05972, T459_00133, T459_02821, T459_03938
Mixed, incl. Ribosomal protein S7e, and Ribosomal protein S28e: T459_32756, T459_31210, T459_27610, T459_17593, T459_14201
Adenylate kinase subfamily, and These are enzymes that catalyze nonsubstrate specific conversions of nucleoside diphosphates to nucleoside triphosphates. These enzymes play important roles in bacterial growth, signal transduction and pathogenicity.: T459_22824, T459_32260, T459_34454, T459_15339, T459_11504
UMP kinase activity, and CTP synthase activity: T459_26736, T459_22457, T459_09178, T459_00132, T459_01204
Pyrimidine metabolism, and AMP metabolic process: T459_00605, ADK1, T459_29054, T459_24025, T459_12495, T459_25759, T459_08208, T459_10071, T459_08074, T459_13246, T459_16776, T459_19818, T459_33689, T459_29758, T459_27466, T459_25062, PURA, T459_26564, T459_23454, T459_18739, T459_16769, T459_16775, T459_17352, T459_17508, T459_18502, T459_13180, PURA-2, PURA-3, T459_00274, T459_01218
AMP metabolic process, and Survival protein SurE: ADK1, T459_12495, T459_25759, T459_08208, T459_08074, T459_16776, T459_29758, T459_27466, T459_25062, PURA, T459_26564, T459_23454, T459_18739, T459_16769, T459_16775, T459_17352, PURA-2, PURA-3, T459_00274, T459_01218
Survival protein SurE, and Adenosine kinase: ADK1, T459_25759, T459_08208, T459_08074, T459_16776, T459_29758, T459_27466, T459_25062, T459_26564, T459_16769, T459_16775, T459_17352, T459_00274
Survival protein SurE, and AMP deaminase: T459_25759, T459_08074, T459_16776, T459_27466, T459_17352
Adenylosuccinate synthetase, and IMP salvage: T459_12495, PURA, T459_23454, T459_18739, PURA-2, PURA-3, T459_01218
2-deoxyribonucleotide biosynthetic process, and Pyrimidine nucleoside metabolic process: T459_00605, T459_29054, T459_24025, T459_10071, T459_13246, T459_19818, T459_33689, T459_17508, T459_18502, T459_13180
2-deoxyribonucleotide biosynthetic process, and MafB19-like deaminase: T459_00605, T459_24025, T459_10071, T459_13246, T459_19818
Mixed, incl. Phosphoribulokinase / Uridine kinase family, and UDP metabolic process: T459_02646, T459_28572, T459_26924, T459_08548, T459_26180, T459_22383, T459_23019, T459_20955, T459_17162, T459_10314, T459_00760
UDP metabolic process, and UMP salvage: T459_28572, T459_08548, T459_23019, T459_17162, T459_00760
dCTP pyrophosphatase 1, and CDP metabolic process: T459_17673, T459_32317, T459_07724, T459_17786, T459_18365, T459_03157
Nicotinamide nucleotide metabolic process, and Sirtuin family: T459_05486, T459_10908, T459_00062, T459_11674, T459_13950, T459_20524, T459_01775, T459_19235, T459_18128, T459_20915, T459_26716, T459_26972, T459_23639, T459_20925, T459_16844, T459_17751, T459_14039
Pyridine nucleotide biosynthesis, and NAD(+) synthetase: T459_05486, T459_11674, T459_26716, T459_26972, T459_20925, T459_17751
NAD kinase, and Sirtuin family: T459_00062, T459_13950, T459_20524, T459_01775, T459_18128, T459_20915, T459_16844
Riboflavin metabolic process, and Adenosine deaminase activity: T459_35378, T459_25951, T459_26177, T459_03445, T459_31201, T459_31204, T459_29648, T459_08655, T459_20330, T459_17667, T459_05812, T459_34732, T459_03054, T459_14163, T459_17185, T459_17896, T459_18271, T459_35673, T459_32000, T459_26964, T459_28247, T459_28429, T459_21780, T459_22255, T459_20168, T459_20165, T459_20146, T459_13343, T459_09296, T459_09914, T459_01569, T459_01988, T459_02693, T459_02869
Riboflavin metabolic process: T459_35378, T459_03445, T459_31204, T459_20330, T459_05812, T459_34732, T459_03054, T459_14163, T459_17896, T459_35673, T459_32000, T459_28247, T459_21780, T459_20168, T459_20165, T459_20146, T459_13343, T459_09914, T459_01569, T459_01988
Riboflavin metabolic process: T459_35378, T459_03445, T459_31204, T459_34732, T459_28247, T459_21780, T459_20165, T459_13343, T459_01569, T459_01988
Lumazine synthase, and GTP cyclohydrolase II: T459_03445, T459_31204, T459_28247, T459_13343, T459_01988
Riboflavin metabolism: T459_20330, T459_05812, T459_03054, T459_14163, T459_17896, T459_20146, T459_09914
Adenosine deaminase activity, and Purine nucleosidase activity: T459_25951, T459_26177, T459_31201, T459_29648, T459_08655, T459_17667, T459_17185, T459_18271, T459_26964, T459_22255, T459_09296
Adenosine deaminase activity: T459_08655, T459_17667, T459_17185, T459_26964, T459_22255, T459_09296
Mixed, incl. Protein lipoylation, and Lipid A metabolic process: T459_28328, LIP1P, T459_20823, T459_21418, T459_04903, T459_33995, T459_33292, T459_30008, T459_27677, T459_24325, T459_21493, T459_20106, T459_20640, T459_16306, T459_17194, T459_17501, T459_11314, T459_13170, T459_09471, T459_10734, T459_04231, T459_00273, T459_00614, T459_00612, T459_01958, T459_32044
Mixed, incl. Lipid A metabolic process, and Lipid glycosylation: T459_28328, T459_20823, T459_33292, T459_30008, T459_27677, T459_24325, T459_21493, T459_20640, T459_16306, T459_17501, T459_11314, T459_09471, T459_10734, T459_04231, T459_00273, T459_01958, T459_32044
Lipid A metabolic process, and Acylneuraminate cytidylyltransferase: T459_28328, T459_33292, T459_24325, T459_20640, T459_11314, T459_01958, T459_32044
Peptidoglycan metabolic process, and Mur ligase, central: T459_21493, T459_09471, T459_10734, T459_04231, T459_00273
Lipoic acid metabolism, and Internode patterning: LIP1P, T459_04903, T459_20106, T459_17194, T459_13170, T459_00614
D-isomer specific 2-hydroxyacid dehydrogenase, NAD-binding domain, and D-isomer specific 2-hydroxyacid dehydrogenase, catalytic domain: T459_30526, T459_10920, T459_10178, T459_11997, T459_01306, T459_32433, T459_30776, T459_18953, T459_20207, T459_16888, T459_14966, T459_13551, T459_08356, T459_10918, T459_10922, T459_05715, T459_01303, T459_01304, T459_03796
D-isomer specific 2-hydroxyacid dehydrogenase, NAD binding domain, and D-isomer specific 2-hydroxyacid dehydrogenase, catalytic domain: T459_30526, T459_10920, T459_10178, T459_11997, T459_30776, T459_18953, T459_20207, T459_14966, T459_13551, T459_08356, T459_10918, T459_10922, T459_05715, T459_03796
Mixed, incl. Formate dehydrogenase (NAD+) activity, and D-isomer specific 2-hydroxyacid dehydrogenase, catalytic domain: T459_11997, T459_30776, T459_14966, T459_13551, T459_08356, T459_10918
Cytosolic small ribosomal subunit: T459_02663, T459_22109, T459_02996, T459_10794, T459_17863, T459_34103, T459_26443, T459_22765, T459_15952, T459_16886, T459_17084, T459_14829, T459_13370, T459_04700, T459_29798
